Proline biosynthesis in Luteimonas chenhongjianii 100111

Genome GCF_002327105.1 (Gammaproteobacteria); 1 of 4 orthologous groups present.

- ProC, Pyrroline-5-carboxylate reductase (COG0345; EC 1.5.1.2): CNR27_RS13485 (WP_096299550.1, 279 aa)
  (1) L-proline + NAD(+) = (S)-1-pyrroline-5-carboxylate + NADH + 2 H(+). (2) L-proline + NADP(+) = (S)-1-pyrroline-5-carboxylate + NADPH + 2 H(+)
Not found in this genome: ProB (COG0263), ProA (COG0014), OCDMu (COG2423)
